Transport, Inner Membrane in Nocardioides sp. JS614
Subsystem of KBase model GCF_000015265.1, a genome-scale metabolic model of Nocardioides sp. JS614. It holds 31 reactions and 88 genes.
The model file names no subsystems; reactions are grouped by the subsystem or pathway that their identifiers have in BiGG, VMH, KEGG or MetaCyc, so a group may be only a fragment of its pathway.

1. D-xylose transport via ABC system
   H2O [cytosol] + ATP [cytosol] + Xylose [extracellular space] -> ADP [cytosol] + Phosphate [cytosol] + H+ [cytosol] + Xylose [cytosol]
   Genes: NOCA_RS13510 and NOCA_RS13515 and NOCA_RS13520

2. D-glucosamine transport via PEP:Pyr PTS
   Phosphoenolpyruvate [cytosol] + GLUM [extracellular space] <-> Pyruvate [cytosol] + D-Glucosamine phosphate [cytosol]
   Genes: NOCA_RS17595

3. D-fructose transport via PEP:Pyr PTS
   Phosphoenolpyruvate [cytosol] + D-Fructose [extracellular space] <-> Pyruvate [cytosol] + D-fructose-1-phosphate [cytosol]
   Genes: NOCA_RS17610 and NOCA_RS17595

4. mannitol transport via PEP:Pyr PTS
   Phosphoenolpyruvate [cytosol] + D-Mannitol [extracellular space] <-> Pyruvate [cytosol] + D-mannitol-1-phosphate [cytosol]
   Genes: NOCA_RS17595 and NOCA_RS17510

5. maltose transport via PEP:Pyr PTS
   Phosphoenolpyruvate [cytosol] + Maltose [extracellular space] <-> Pyruvate [cytosol] + maltose-6-phosphate [cytosol]
   Genes: NOCA_RS17595

6. sucrose transport via PEP:Pyr PTS
   Phosphoenolpyruvate [cytosol] + Sucrose [extracellular space] <-> Pyruvate [cytosol] + 6-Phosphosucrose [cytosol]
   Genes: NOCA_RS17595

7. Galactitol transport via PEP:Pyr PTS
   Phosphoenolpyruvate [cytosol] + Dulcose [extracellular space] <-> Pyruvate [cytosol] + Galactitol 1-phosphate [cytosol]
   Genes: NOCA_RS17595

8. N-Acetyl-D-glucosamine transport via PEP:Pyr PTS
   Phosphoenolpyruvate [cytosol] + N-Acetyl-D-glucosamine [extracellular space] <-> Pyruvate [cytosol] + N-Acetyl-D-glucosamine 6-phosphate [cytosol]
   Genes: NOCA_RS17595

9. arbutin transport via PEP:Pyr PTS
   Phosphoenolpyruvate [cytosol] + Ursin [extracellular space] <-> Pyruvate [cytosol] + Arbutin-6P [cytosol]
   Genes: NOCA_RS17595

10. D-sorbitol transport via PEP:Pyr PTS
   Phosphoenolpyruvate [cytosol] + Sorbitol [extracellular space] <-> Pyruvate [cytosol] + Sorbitol 6-phosphate [cytosol]
   Genes: NOCA_RS17595

11. D-mannose transport via PEP:Pyr PTS
   Phosphoenolpyruvate [cytosol] + D-Mannose [extracellular space] <-> Pyruvate [cytosol] + D-mannose-6-phosphate [cytosol]
   Genes: NOCA_RS17595

12. D-glucose transport via PEP:Pyr PTS
   D-Glucose [extracellular space] + Phosphoenolpyruvate [cytosol] <-> Pyruvate [cytosol] + D-glucose-6-phosphate [cytosol]
   Genes: NOCA_RS17595

13. trehalose transport via PEP:Pyr PTS
   Phosphoenolpyruvate [cytosol] + TRHL [extracellular space] <-> Pyruvate [cytosol] + Trehalose 6-phosphate [cytosol]
   Genes: NOCA_RS17595

14. ATP phosphohydrolase (glycerol-3-phosphate-importing), EC 3.6.3.20, 7.6.2.j
   H2O [cytosol] + ATP [cytosol] + Glycerol-3-phosphate [extracellular space] -> ADP [cytosol] + Phosphate [cytosol] + H+ [cytosol] + Glycerol-3-phosphate [cytosol]
   Genes: NOCA_RS06820

15. nonpolar-amino-acid-transporting ATPase, EC 3.6.3.22
   H2O [cytosol] + ATP [cytosol] + L-Leucine [extracellular space] -> ADP [cytosol] + Phosphate [cytosol] + H+ [cytosol] + L-Leucine [cytosol]
   Genes: (NOCA_RS12320 and NOCA_RS23945 and NOCA_RS22340 and NOCA_RS16760 and NOCA_RS05745 and NOCA_RS12140 and NOCA_RS07395 and NOCA_RS21785 and NOCA_RS02485 and NOCA_RS22225 and NOCA_RS22275) or (NOCA_RS02500 and NOCA_RS12335 and NOCA_RS12160 and NOCA_RS21800 and NOCA_RS22240 and NOCA_RS22300 and NOCA_RS22350 and NOCA_RS16765) or (NOCA_RS07385 and NOCA_RS10730 and NOCA_RS21795 and NOCA_RS22285 and NOCA_RS16750 and NOCA_RS02490 and NOCA_RS22330) or (NOCA_RS23950 and NOCA_RS12325 and NOCA_RS16755 and NOCA_RS12145 and NOCA_RS10735 and NOCA_RS07390 and NOCA_RS22230 and NOCA_RS22335 and NOCA_RS22280) or (NOCA_RS12155 and NOCA_RS07380 and NOCA_RS21795 and NOCA_RS02495 and NOCA_RS16745 and NOCA_RS22325 and NOCA_RS10725 and NOCA_RS12150) or NOCA_RS10745

16. arginine/ornithine antiporter
   L-Arginine [extracellular space] + Ornithine [cytosol] <-> L-Arginine [cytosol] + Ornithine [extracellular space]
   Genes: NOCA_RS25310 and NOCA_RS13745

17. spermidine transport via ABC system, EC 3.6.3.31
   H2O [cytosol] + ATP [cytosol] + Spermidine [extracellular space] -> ADP [cytosol] + Phosphate [cytosol] + H+ [cytosol] + Spermidine [cytosol]
   Genes: NOCA_RS17820 and NOCA_RS17750 and NOCA_RS17815 and NOCA_RS17765 and NOCA_RS17755 and NOCA_RS17760 and NOCA_RS17810

18. putrescine transport via ABC system, EC 3.6.3.31
   H2O [cytosol] + ATP [cytosol] + Putrescine [extracellular space] -> ADP [cytosol] + Phosphate [cytosol] + H+ [cytosol] + Putrescine [cytosol]
   Genes: NOCA_RS17820 and NOCA_RS17750 and NOCA_RS17815 and NOCA_RS17765 and NOCA_RS17755 and NOCA_RS17760 and NOCA_RS17810

19. L-arabinose transport via ABC system
   H2O [cytosol] + ATP [cytosol] + L-Arabinose [extracellular space] -> ADP [cytosol] + Phosphate [cytosol] + H+ [cytosol] + L-Arabinose [cytosol]
   Genes: (NOCA_RS01690 and NOCA_RS01695) or NOCA_RS03345 or NOCA_RS03350 or NOCA_RS03355

20. ATP phosphohydrolase (disaccharide-importing), EC 3.6.3.18
   H2O [cytosol] + ATP [cytosol] + Amylotriose [extracellular space] -> ADP [cytosol] + Phosphate [cytosol] + H+ [cytosol] + Amylotriose [cytosol]
   Genes: NOCA_RS05815 and NOCA_RS20115 and NOCA_RS24180 and NOCA_RS01595 and NOCA_RS05820

21. Maltose-ABC transport, EC 3.6.3.18, 3.6.3.19, 3.A.1.1.-
   H2O [cytosol] + ATP [cytosol] + Maltose [extracellular space] -> ADP [cytosol] + Phosphate [cytosol] + H+ [cytosol] + Maltose [cytosol]
   Genes: (NOCA_RS01690 and NOCA_RS01695) or (NOCA_RS05815 and NOCA_RS20115 and NOCA_RS24180 and NOCA_RS01595 and NOCA_RS05820)

22. Glycine betaine transport via ABC system, EC 3.A.1.12.-
   H2O [cytosol] + ATP [cytosol] + BET [extracellular space] -> ADP [cytosol] + Phosphate [cytosol] + H+ [cytosol] + BET [cytosol]
   Genes: NOCA_RS03705 or NOCA_RS03720

23. nonpolar-amino-acid-transporting ATPase, EC 3.6.3.22
   H2O [cytosol] + ATP [cytosol] + L-Proline [extracellular space] -> ADP [cytosol] + Phosphate [cytosol] + H+ [cytosol] + L-Proline [cytosol]
   Genes: NOCA_RS03705 or NOCA_RS03720

24. manganese transport in via proton symport, EC 2.A.55.-.-
   Mn2+ [extracellular space] + H+ [extracellular space] -> Mn2+ [cytosol] + H+ [cytosol]
   Genes: NOCA_RS10915

25. monosaccharide-transporting ATPase, EC 3.6.3.17
   H2O [cytosol] + ATP [cytosol] + D-Ribose [extracellular space] -> ADP [cytosol] + Phosphate [cytosol] + H+ [cytosol] + D-Ribose [cytosol]
   Genes: NOCA_RS03465 and NOCA_RS01780 and NOCA_RS01770 and NOCA_RS03460 and NOCA_RS01895 and NOCA_RS04520 and NOCA_RS05515 and NOCA_RS04515 and NOCA_RS01900 and NOCA_RS18270 and NOCA_RS01775 and NOCA_RS04845

26. maltohexaose transport via ABC system
   H2O [cytosol] + ATP [cytosol] + Maltohexaose [extracellular space] -> ADP [cytosol] + Phosphate [cytosol] + H+ [cytosol] + Maltohexaose [cytosol]
   Genes: NOCA_RS05820 or (NOCA_RS01595 and NOCA_RS24180) or (NOCA_RS20115 and NOCA_RS05815)

27. nonpolar-amino-acid-transporting ATPase, EC 3.6.3.22
   H2O [cytosol] + ATP [cytosol] + L-Isoleucine [extracellular space] -> ADP [cytosol] + Phosphate [cytosol] + H+ [cytosol] + L-Isoleucine [cytosol]
   Genes: (NOCA_RS12320 and NOCA_RS23945 and NOCA_RS22340 and NOCA_RS05745 and NOCA_RS16760 and NOCA_RS12140 and NOCA_RS07395 and NOCA_RS21785 and NOCA_RS02485 and NOCA_RS22225 and NOCA_RS22275) or (NOCA_RS02500 and NOCA_RS12335 and NOCA_RS12160 and NOCA_RS21800 and NOCA_RS22240 and NOCA_RS22300 and NOCA_RS22350 and NOCA_RS16765) or (NOCA_RS07385 and NOCA_RS10730 and NOCA_RS21795 and NOCA_RS22285 and NOCA_RS02490 and NOCA_RS16750 and NOCA_RS22330) or (NOCA_RS23950 and NOCA_RS12325 and NOCA_RS16755 and NOCA_RS12145 and NOCA_RS10735 and NOCA_RS07390 and NOCA_RS22230 and NOCA_RS22335 and NOCA_RS22280) or (NOCA_RS12155 and NOCA_RS07380 and NOCA_RS21795 and NOCA_RS02495 and NOCA_RS16745 and NOCA_RS22325 and NOCA_RS10725 and NOCA_RS12150)

28. ATP phosphohydrolase (polar-amino-acid-importing), EC 3.6.3.21, 7.4.2.1
   H2O [cytosol] + ATP [cytosol] + L-Glutamine [extracellular space] -> ADP [cytosol] + Phosphate [cytosol] + L-Glutamine [cytosol] + H+ [cytosol]
   Genes: NOCA_RS16740

29. nonpolar-amino-acid-transporting ATPase, EC 3.6.3.22
   H2O [cytosol] + ATP [cytosol] + L-Valine [extracellular space] -> ADP [cytosol] + Phosphate [cytosol] + H+ [cytosol] + L-Valine [cytosol]
   Genes: (NOCA_RS12320 and NOCA_RS23945 and NOCA_RS22340 and NOCA_RS05745 and NOCA_RS16760 and NOCA_RS12140 and NOCA_RS07395 and NOCA_RS21785 and NOCA_RS02485 and NOCA_RS22225 and NOCA_RS22275) or (NOCA_RS02500 and NOCA_RS12335 and NOCA_RS12160 and NOCA_RS21800 and NOCA_RS22240 and NOCA_RS22300 and NOCA_RS22350 and NOCA_RS16765) or (NOCA_RS07385 and NOCA_RS10730 and NOCA_RS21795 and NOCA_RS22285 and NOCA_RS16750 and NOCA_RS02490 and NOCA_RS22330) or (NOCA_RS23950 and NOCA_RS12325 and NOCA_RS16755 and NOCA_RS12145 and NOCA_RS10735 and NOCA_RS07390 and NOCA_RS22230 and NOCA_RS22335 and NOCA_RS22280) or (NOCA_RS12155 and NOCA_RS07380 and NOCA_RS21795 and NOCA_RS16745 and NOCA_RS22325 and NOCA_RS02495 and NOCA_RS10725 and NOCA_RS12150)

30. thiamine transport via ABC system, EC 7.6.2.p
   H2O [cytosol] + ATP [cytosol] + Thiamin [extracellular space] -> ADP [cytosol] + Phosphate [cytosol] + H+ [cytosol] + Thiamin [cytosol]
   Genes: NOCA_RS03615 and NOCA_RS03620 and NOCA_RS03610

31. D-Glucose-ABC transport, EC 7.5.2.-
   H2O [cytosol] + ATP [cytosol] + D-Glucose [extracellular space] -> ADP [cytosol] + Phosphate [cytosol] + D-Glucose [cytosol] + H+ [cytosol]
   Genes: NOCA_RS01690 and NOCA_RS01695

Genes: NOCA_RS13510, NOCA_RS13515, NOCA_RS13520, NOCA_RS17595, NOCA_RS17610, NOCA_RS06820, NOCA_RS12320, NOCA_RS23945, NOCA_RS22340, NOCA_RS16760, NOCA_RS05745, NOCA_RS12140, NOCA_RS07395, NOCA_RS21785, NOCA_RS02485, NOCA_RS22225, NOCA_RS22275, NOCA_RS02500, NOCA_RS12335, NOCA_RS12160, NOCA_RS21800, NOCA_RS22240, NOCA_RS22300, NOCA_RS22350, NOCA_RS16765, NOCA_RS07385, NOCA_RS10730, NOCA_RS21795, NOCA_RS22285, NOCA_RS16750, NOCA_RS02490, NOCA_RS22330, NOCA_RS23950, NOCA_RS12325, NOCA_RS16755, NOCA_RS12145, NOCA_RS10735, NOCA_RS07390, NOCA_RS22230, NOCA_RS22335, NOCA_RS22280, NOCA_RS12155, NOCA_RS07380, NOCA_RS02495, NOCA_RS16745, NOCA_RS22325, NOCA_RS10725, NOCA_RS12150, NOCA_RS10745, NOCA_RS17510, NOCA_RS25310, NOCA_RS13745, NOCA_RS17820, NOCA_RS17750, NOCA_RS17815, NOCA_RS17765, NOCA_RS17755, NOCA_RS17760, NOCA_RS17810, NOCA_RS01690, NOCA_RS01695, NOCA_RS03345, NOCA_RS03350, NOCA_RS03355, NOCA_RS05815, NOCA_RS20115, NOCA_RS24180, NOCA_RS01595, NOCA_RS05820, NOCA_RS03705, NOCA_RS03720, NOCA_RS10915, NOCA_RS03465, NOCA_RS01780, NOCA_RS01770, NOCA_RS03460, NOCA_RS01895, NOCA_RS04520, NOCA_RS05515, NOCA_RS04515, NOCA_RS01900, NOCA_RS18270, NOCA_RS01775, NOCA_RS04845, NOCA_RS16740, NOCA_RS03615, NOCA_RS03620, NOCA_RS03610